Organism: Mycobacteroides abscessus ATCC 19977, genome GCF_000069185.1 (Actinomycetota); 3 of 11 orthologous groups of one pathway present.

- EccB, Type VII secretion system protein EccB (COG6049): MAB_RS11390 (WP_005110742.1, 521 aa), MAB_RS19050 (WP_005077544.1, 493 aa)
- EccC, Type VII secretion system protein EccC (COG6062): MAB_RS11385 (WP_005110740.1, 1343 aa), MAB_RS19035 (WP_005055990.1, 1327 aa)
- EspG, Type VII secretion-associated protein EspG (COG6054): MAB_RS00890 (WP_005087491.1, 247 aa), MAB_RS11360 (WP_005122576.1, 287 aa)
Not found in this genome: EccA (COG1223), EccE (COG6050), EspE (COG6052), EspF (COG6053), EspH (COG6055), EspJ (COG6056), EspK (COG6057), EssA (COG6051)

Pathway or system: Type VII secretion system.
